Clusters of the STRING functional association network
Organism: Pseudomonas entomophila L48

Mixed, incl. Ammonia ligase activity, and Polyamine catabolic process: glnA, gdhA, murI, PSEEN_RS05770, PSEEN_RS07345, gltX, gdhB, PSEEN_RS10075, PSEEN_RS10180, PSEEN_RS11915, PSEEN_RS12335, glsA, PSEEN_RS16250, PSEEN_RS17770, speB, PSEEN_RS18330, PSEEN_RS24495, PSEEN_RS24500, PSEEN_RS25060, aldH, PSEEN_RS25165, PSEEN_RS25170
Ammonia ligase activity, and Agmatinase-related: glnA, gdhA, PSEEN_RS05770, gltX, PSEEN_RS10180, PSEEN_RS11915, PSEEN_RS16250, PSEEN_RS17770, speB, PSEEN_RS18330, PSEEN_RS24495, PSEEN_RS24500, aldH
Ammonia ligase activity, and Leu/Phe/Val dehydrogenases active site: glnA, gdhA, PSEEN_RS10180, PSEEN_RS16250, PSEEN_RS17770
Glutamine synthetase, glycine-rich site, and Agmatinase-related: PSEEN_RS05770, speB, PSEEN_RS18330, PSEEN_RS24495, aldH
Peptidase C26, and FAD binding domain: PSEEN_RS10075, PSEEN_RS12335, PSEEN_RS25060, PSEEN_RS25165, PSEEN_RS25170
Glutathione biosynthetic process, and Macro domain-like: gshA, ggt, pepN, PSEEN_RS14270, pepA
Mixed, incl. Glutamate synthase domain, and Ammonium Transporter Family: PSEEN_RS01200, gltB, gltD, PSEEN_RS05330, PSEEN_RS05485, PSEEN_RS06155, fadH, PSEEN_RS15035, PSEEN_RS17330, glnD, glnE, PSEEN_RS24640, PSEEN_RS24855, glnK
Glutamate synthase domain, and Dihydroprymidine dehydrogenase domain II: PSEEN_RS01200, gltB, gltD, PSEEN_RS05485, PSEEN_RS15035
Ammonium Transporter Family, and GlnD PII-uridylyltransferase: PSEEN_RS17330, glnD, glnE, PSEEN_RS24855, glnK
Asparagine metabolic process, and Asparaginase activity: PSEEN_RS02660, aspQ, PSEEN_RS11520, aspA, asnB
Mixed, incl. Polyamine catabolic process, and D-Alanine metabolism: PSEEN_RS10185, PSEEN_RS10190, PSEEN_RS13350, PSEEN_RS13355, PSEEN_RS13360, PSEEN_RS14345, PSEEN_RS14350, PSEEN_RS18335, PSEEN_RS25025, PSEEN_RS25030, PSEEN_RS25035, dadX
Mixed, incl. D-Alanine metabolism, and acetyl-CoA hydrolase activity: PSEEN_RS10185, PSEEN_RS10190, PSEEN_RS25025, PSEEN_RS25030, PSEEN_RS25035, dadX
Mixed, incl. 4-aminobutyrate transaminase activity, and EutQ-like cupin domain: PSEEN_RS13350, PSEEN_RS13355, PSEEN_RS13360, PSEEN_RS14345, PSEEN_RS14350, PSEEN_RS18335
Mixed, incl. Symport, and Proline catabolic process: gltP, PSEEN_RS00770, PSEEN_RS00775, PSEEN_RS00780, betT, PSEEN_RS02665, cstA, PSEEN_RS03725, yjiA, dctA-1, dctA-2, sdaC, PSEEN_RS13865, PSEEN_RS18170, putP, putA
Mixed, incl. Symport, and Proline catabolic process: gltP, PSEEN_RS02665, cstA, PSEEN_RS03725, yjiA, dctA-1, dctA-2, PSEEN_RS18170, putP, putA
Amino acid:cation symporter activity, and Proline catabolic process: gltP, PSEEN_RS02665, PSEEN_RS18170, putP, putA
Mixed, incl. L-phenylalanine metabolic process, and D-alanine catabolic process: PSEEN_RS07100, tyrB, PSEEN_RS07730, quiC, PSEEN_RS11015, mhbD, mhbB, mhbI, mhbM, PSEEN_RS12350, tyrB-2, hpd, phhR, phhA, phhB, phhC, PSEEN3895, PSEEN_RS17985, maiA, fah, hmgA, dadA
L-phenylalanine metabolic process, and D-alanine catabolic process: PSEEN_RS07100, tyrB, PSEEN_RS07730, quiC, PSEEN_RS11015, PSEEN_RS12350, tyrB-2, hpd, phhA, phhB, phhC, maiA, fah, hmgA, dadA
Tyrosine catabolic process, and Glutathione S-transferases, class Zeta: quiC, hpd, maiA, fah, hmgA
D-alanine catabolic process, and Aspartate/other aminotransferase: PSEEN_RS07100, tyrB, PSEEN_RS07730, PSEEN_RS12350, tyrB-2, dadA
Protein export: ftsY, secB, secE, secY, secG, yajC, secD, secF, ffh, secA, yidC
Mixed, incl. Peroxidase, and Glutathione metabolism: qor, katA, Hydrolase, gpo, trxB, sodB, PSEEN_RS05610, PSEEN_RS06150, PSEEN_RS06470, PSEEN_RS06640, PSEEN_RS06645, PSEEN_RS07045, ohr, PSEEN_RS07255, PSEEN_RS07265, PSEEN_RS07355, PSEEN_RS07420, PSEEN_RS08040, PSEEN_RS09630, gor, ahpC, ahpF, katG, PSEEN_RS11450, PSEEN_RS11455, tpx, katB, PSEEN_RS13970, PSEEN_RS14140, PSEEN_RS14480, dkgB, PSEEN_RS18915, PSEEN_RS20735, PSEEN_RS20900, gshB, PSEEN_RS24635, trxA, PSEEN_RS24760
Translocation: secE, secY, secG, secA, yidC
Peroxidase, and Glutathione metabolism: katA, Hydrolase, gpo, trxB, sodB, PSEEN_RS05610, PSEEN_RS06150, PSEEN_RS06470, PSEEN_RS07045, ohr, PSEEN_RS07255, PSEEN_RS07265, PSEEN_RS07355, PSEEN_RS07420, PSEEN_RS08040, PSEEN_RS09630, gor, ahpC, ahpF, katG, tpx, katB, PSEEN_RS13970, PSEEN_RS14140, PSEEN_RS18915, PSEEN_RS20735, gshB, PSEEN_RS24635, trxA, PSEEN_RS24760
Mixed, incl. Peroxidase, and Response to superoxide: katA, Hydrolase, trxB, sodB, PSEEN_RS05610, ohr, PSEEN_RS07255, PSEEN_RS07265, PSEEN_RS09630, ahpC, ahpF, katG, tpx, katB, PSEEN_RS14140, PSEEN_RS18915, trxA
Reactive oxygen species metabolic process, and Peroxidase: katA, trxB, sodB, PSEEN_RS05610, PSEEN_RS09630, ahpC, ahpF, katG, tpx, katB, PSEEN_RS18915, trxA
Pyridine nucleotide-disulphide oxidoreductase, class-II, active site, and Peroxiredoxin, C-terminal: trxB, PSEEN_RS05610, ahpC, ahpF, PSEEN_RS18915, trxA
Glutathione metabolism: gpo, PSEEN_RS06150, PSEEN_RS06470, PSEEN_RS07045, PSEEN_RS07355, PSEEN_RS07420, PSEEN_RS08040, gor, PSEEN_RS13970, PSEEN_RS20735, gshB, PSEEN_RS24635, PSEEN_RS24760
Glutathione S-transferase, C-terminal, and Glutathione biosynthesis: PSEEN_RS06150, PSEEN_RS07045, PSEEN_RS07420, gor, PSEEN_RS20735, gshB
Aldo/keto reductase family, and Quinone oxidoreductase/zeta-crystallin, conserved site: qor, PSEEN_RS11450, PSEEN_RS11455, PSEEN_RS14480, dkgB, PSEEN_RS20900
Mixed, incl. Cytochrome complex assembly, and Thioredoxin, conserved site: PSEEN_RS06275, arsC, PSEEN_RS06290, msrB, dsbG, PSEEN_RS08450, dsbD-2, PSEEN_RS11180, PSEEN_RS11185, PSEEN_RS11190, PSEEN_RS17375, PSEEN_RS17380, PSEEN_RS17385, cycH, cycL, dsbE, ccmF, ccmE, ccmD, ccmC, ccmB, ccmA, PSEEN_RS17445, dsbC, dsbD-1, msrA, PSEEN_RS23810
Mixed, incl. Thioredoxin, conserved site, and Oxidoreductase activity, acting on a sulfur group of donors, disulfide as acceptor: PSEEN_RS06275, arsC, PSEEN_RS06290, msrB, dsbG, PSEEN_RS08450, dsbD-2, dsbC, dsbD-1, msrA, PSEEN_RS23810
DsbD gamma, and Disulphide bond isomerase, DsbC/G: dsbG, PSEEN_RS08450, dsbD-2, dsbC, dsbD-1
Cytochrome complex assembly: PSEEN_RS17385, cycH, cycL, dsbE, ccmF, ccmE, ccmD, ccmC, ccmB, ccmA
Cytochrome c-type biogenesis: ccmE, ccmD, ccmC, ccmB, ccmA
Mixed, incl. Isochorismatase-like, and Glutaredoxin active site: PSEEN_RS07050, PSEEN_RS07060, PSEEN_RS07065, PSEEN_RS07070, PSEEN_RS08585, PSEEN_RS10475, PSEEN2255, PSEEN_RS10480
Mostly uncharacterized, incl. Glycine betaine biosynthetic process, and Cyclic nucleotide-binding domain superfamily: PSEEN_RS00050, PSEEN_RS00055, trxC, selO, mscK, cvrA, betA, betB, betI, betT, PSEEN_RS01735, vfr, PSEEN_RS02080, PSEEN_RS03930, PSEEN_RS25965, PSEEN_RS06395, PSEEN_RS07110, PSEEN_RS07115, PSEEN_RS25790, PSEEN_RS09900, PSEEN_RS10070, PSEEN_RS10470, PSEEN_RS12990, PSEEN_RS12995, PSEEN_RS13000, PSEEN_RS14640, PSEEN_RS14645, PSEEN_RS25815, crcB, alaS, azoR-2, PSEEN_RS18285, PSEEN_RS18290, PSEEN_RS18295, ppiA, PSEEN_RS18305, PSEEN_RS18560, PSEEN_RS20200
Mostly uncharacterized, incl. Cyclic nucleotide-binding domain superfamily, and ANK repeat: vfr, PSEEN_RS02080, PSEEN_RS25965, PSEEN_RS06395, PSEEN_RS07110, PSEEN_RS07115, PSEEN_RS25790, PSEEN_RS09900, PSEEN_RS10070, PSEEN_RS10470, PSEEN_RS12990, PSEEN_RS12995, PSEEN_RS13000, PSEEN_RS14640, PSEEN_RS14645, PSEEN_RS25815, crcB, alaS, azoR-2, PSEEN_RS18285, PSEEN_RS18290, PSEEN_RS18295, ppiA, PSEEN_RS18305, PSEEN_RS18560, PSEEN_RS20200
Mixed, incl. Cyclic nucleotide-binding domain superfamily, and ANK repeat: vfr, PSEEN_RS02080, PSEEN_RS25965, PSEEN_RS06395, PSEEN_RS07110, PSEEN_RS07115, PSEEN_RS25790, PSEEN_RS09900, PSEEN_RS10070, PSEEN_RS10470, PSEEN_RS12990, PSEEN_RS12995, PSEEN_RS13000, alaS, PSEEN_RS18560, PSEEN_RS20200
Mixed, incl. Cyclic nucleotide-binding domain superfamily, and ANK repeat: vfr, PSEEN_RS02080, PSEEN_RS25965, PSEEN_RS06395, PSEEN_RS07110, PSEEN_RS07115, PSEEN_RS10070, PSEEN_RS10470, alaS, PSEEN_RS18560, PSEEN_RS20200
